# Tryptophan metabolism - Ursus arctos (brown bear)
KEGG pathway uah00380
Organism: Ursus arctos (brown bear) (Eukaryotes > Animals > Mammals > Carnivora)
Genes are placed on KEGG's reference pathway by orthology. The organism may not use every step.
Class: Metabolism > Amino acid metabolism

Tryptophan metabolism, tryptophan => kynurenine => 2-aminomuconate (module M00038, complete in this genome)
Step 1: L-Tryptophan => L-Formylkynurenine. L-Tryptophan + Oxygen <=> L-Formylkynurenine (R00678, EC 1.13.11.11, 1.13.11.52). Catalysed by tryptophan 2,3-dioxygenase: TDO2 (113255447); indoleamine 2,3-dioxygenase: IDO1 (113245545), IDO2 (113245547).
Step 2: L-Formylkynurenine => L-Kynurenine. L-Formylkynurenine + H2O <=> Formate + L-Kynurenine (R01959, EC 3.5.1.9). Catalysed by arylformamidase: AFMID (113244570).
Step 3: L-Kynurenine => 3-Hydroxy-L-kynurenine. L-Kynurenine + Oxygen + NADPH + H+ <=> 3-Hydroxy-L-kynurenine + NADP+ + H2O (R01960, EC 1.14.13.9). Catalysed by kynurenine 3-monooxygenase: KMO (113246872).
Step 4: 3-Hydroxy-L-kynurenine => 3-Hydroxyanthranilate. 3-Hydroxy-L-kynurenine + H2O <=> 3-Hydroxyanthranilate + L-Alanine (R02668, EC 3.7.1.3). Catalysed by kynureninase: KYNU (113263397).
Step 5: 3-Hydroxyanthranilate => 2-Amino-3-carboxymuconate semialdehyde. 3-Hydroxyanthranilate + Oxygen <=> 2-Amino-3-carboxymuconate semialdehyde (R02665, EC 1.13.11.6). Catalysed by 3-hydroxyanthranilate 3,4-dioxygenase: HAAO (113246496).
Step 6: 2-Amino-3-carboxymuconate semialdehyde => 2-Aminomuconate semialdehyde. 2-Amino-3-carboxymuconate semialdehyde <=> 2-Aminomuconate semialdehyde + CO2 (R04323, EC 4.1.1.45). Catalysed by aminocarboxymuconate-semialdehyde decarboxylase: ACMSD (113263430).
Step 7: 2-Aminomuconate semialdehyde => 2-Aminomuconate. 2-Aminomuconate semialdehyde + NAD+ + H2O <=> 2-Aminomuconate + H+ + NADH (R03889, EC 1.2.1.32). Catalysed by aminomuconate-semialdehyde dehydrogenase: ALDH8A1 (113259472).

Melatonin biosynthesis, animals, tryptophan => serotonin => melatonin (module M00037, complete in this genome)
Step 1: L-Tryptophan => 5-Hydroxy-L-tryptophan. Tetrahydrobiopterin + L-Tryptophan + Oxygen <=> 5-Hydroxy-L-tryptophan + Dihydrobiopterin + H2O (R01814, EC 1.14.16.4). Catalysed by tryptophan 5-monooxygenase: TPH1 (113246602), TPH2 (113256261).
Step 2: 5-Hydroxy-L-tryptophan => Serotonin. 5-Hydroxy-L-tryptophan <=> Serotonin + CO2 (R02701, EC 4.1.1.28). Catalysed by aromatic-L-amino-acid/L-tryptophan decarboxylase: DDC (113257543).
Step 3: Serotonin => N-Acetylserotonin. Acetyl-CoA + Serotonin <=> CoA + N-Acetylserotonin (R02911, EC 2.3.1.87). Catalysed by arylalkylamine N-acetyltransferase: AANAT (113244682).
Step 4: N-Acetylserotonin => Melatonin. S-Adenosyl-L-methionine + N-Acetylserotonin <=> S-Adenosyl-L-homocysteine + Melatonin (R03130, EC 2.1.1.4). Catalysed by acetylserotonin O-methyltransferase: 113240809, 125281221.

Further reactions
  L-Tryptophan => Tryptamine. L-Tryptophan <=> Tryptamine + CO2 (R00685, EC 4.1.1.105, 4.1.1.28). Catalysed by aromatic-L-amino-acid/L-tryptophan decarboxylase: DDC.
  3-Hydroxyanthranilate => Cinnavalininate. 2 3-Hydroxyanthranilate + 4 Oxygen <=> Cinnavalininate + 2 Superoxide + 2 Hydrogen peroxide + 2 H+ (R02670, EC 1.11.1.6). Catalysed by catalase: CAT (113265048).
  Indole-3-acetaldehyde => Indole-3-acetate. Indole-3-acetaldehyde + NAD+ + H2O <=> Indole-3-acetate + NADH + H+ (R02678, EC 1.2.1.3). Catalysed by aldehyde dehydrogenase (NAD+): ALDH16A1 (113243301), ALDH1B1 (113260433), ALDH2 (113266971), ALDH3A2 (113271270); aldehyde dehydrogenase family 9 member A1: ALDH9A1 (113268692); aldehyde dehydrogenase family 7 member A1: ALDH7A1 (113261663).
  L-Tryptophan => Indolepyruvate. L-Tryptophan + H2O + Oxygen <=> Indolepyruvate + Ammonia + Hydrogen peroxide (R00677, EC 1.4.3.2). Catalysed by L-amino-acid oxidase: IL4I1 (113243274), 113254224.
  L-Formylkynurenine => Formylanthranilate. L-Formylkynurenine + H2O <=> Formylanthranilate + L-Alanine (R03936, EC 3.7.1.3). Catalysed by kynureninase: KYNU.
  Formylanthranilate => Anthranilate. Formylanthranilate + H2O <=> Formate + Anthranilate (R00988, EC 3.5.1.9). Catalysed by arylformamidase: AFMID.
  L-Kynurenine => Anthranilate. L-Kynurenine + H2O <=> Anthranilate + L-Alanine (R00987, EC 3.7.1.3). Catalysed by kynureninase: KYNU.
  L-Kynurenine => 4-(2-Aminophenyl)-2,4-dioxobutanoate. L-Kynurenine + 2-Oxoglutarate <=> 4-(2-Aminophenyl)-2,4-dioxobutanoate + L-Glutamate (R01956, EC 2.6.1.7). Catalysed by kynurenine---oxoglutarate transaminase / cysteine-S-conjugate beta-lyase / glutamine---phenylpyruvate transaminase: KYAT3 (113254441), KYAT1 (113266490); kynurenine/2-aminoadipate aminotransferase: AADAT (113245470).
  3-Hydroxy-L-kynurenine => 4-(2-Amino-3-hydroxyphenyl)-2,4-dioxobutanoate. 3-Hydroxy-L-kynurenine + 2-Oxoglutarate <=> 4-(2-Amino-3-hydroxyphenyl)-2,4-dioxobutanoate + L-Glutamate (R04171, EC 2.6.1.7). Catalysed by kynurenine---oxoglutarate transaminase / cysteine-S-conjugate beta-lyase / glutamine---phenylpyruvate transaminase: KYAT3, KYAT1; kynurenine/2-aminoadipate aminotransferase: AADAT.
  3-Hydroxykynurenamine => 4,8-Dihydroxyquinoline. 3-Hydroxykynurenamine + Oxygen <=> 4,8-Dihydroxyquinoline + Ammonia + Hydrogen peroxide (R04907, EC 1.4.3.4). Catalysed by monoamine oxidase: 113265899, MAOB (113265900).
  2-Oxoadipate => Glutaryl-CoA. 2-Oxoadipate + CoA + NAD+ <=> Glutaryl-CoA + CO2 + NADH + H+ (R01933, EC 1.2.1.-). Catalysed by dihydrolipoyl dehydrogenase: DLD (113258483); 2-oxoglutarate dehydrogenase E2 component (dihydrolipoamide succinyltransferase): DLST (113270325); 2-oxoadipate dehydrogenase E1 component: DHTKD1 (113241065).
  Glutaryl-CoA => Crotonoyl-CoA. Glutaryl-CoA + Electron-transferring flavoprotein <=> Crotonoyl-CoA + Reduced electron-transferring flavoprotein + CO2 (R02488, EC 1.3.8.6). Catalysed by glutaryl-CoA dehydrogenase: GCDH (113247205).
  Crotonoyl-CoA => (S)-3-Hydroxybutanoyl-CoA. (S)-3-Hydroxybutanoyl-CoA <=> Crotonoyl-CoA + H2O (R03026, EC 4.2.1.17). Catalysed by enoyl-CoA hydratase: ECHS1 (113252096); enoyl-CoA hydratase / 3-hydroxyacyl-CoA dehydrogenase / 3,2-trans-enoyl-CoA isomerase: EHHADH (113254101); enoyl-CoA hydratase / long-chain 3-hydroxyacyl-CoA dehydrogenase: HADHA (113270772).
  (S)-3-Hydroxybutanoyl-CoA => Acetoacetyl-CoA. (S)-3-Hydroxybutanoyl-CoA + NAD+ <=> Acetoacetyl-CoA + NADH + H+ (R01975, EC 1.1.1.35). Catalysed by 3-hydroxyacyl-CoA dehydrogenase: HADH (113255543); enoyl-CoA hydratase / 3-hydroxyacyl-CoA dehydrogenase / 3,2-trans-enoyl-CoA isomerase: EHHADH.
  Acetoacetyl-CoA => Acetyl-CoA. 2 Acetyl-CoA <=> CoA + Acetoacetyl-CoA (R00238, EC 2.3.1.9). Catalysed by acetyl-CoA C-acetyltransferase: ACAT2 (113259619), ACAT1 (113260100).
  5-Hydroxy-L-tryptophan => 5-Hydroxy-N-formylkynurenine. 5-Hydroxy-L-tryptophan + Oxygen <=> 5-Hydroxy-N-formylkynurenine (R02702, EC 1.13.11.52). Catalysed by indoleamine 2,3-dioxygenase: IDO1, IDO2.
  5-Hydroxy-N-formylkynurenine => 5-Hydroxykynurenine. 5-Hydroxy-N-formylkynurenine + H2O <=> 5-Hydroxykynurenine + Formate (R04911, EC 3.5.1.9). Catalysed by arylformamidase: AFMID.
  5-Hydroxykynurenine => 5-Hydroxykynurenamine. 5-Hydroxykynurenamine + CO2 <=> 5-Hydroxykynurenine (R04909, EC 4.1.1.28). Catalysed by aromatic-L-amino-acid/L-tryptophan decarboxylase: DDC.
  5-Hydroxykynurenamine => 4,6-Dihydroxyquinoline. 5-Hydroxykynurenamine + H2O + Oxygen <=> 4,6-Dihydroxyquinoline + Ammonia + Hydrogen peroxide + H2O (R04908, EC 1.4.3.4). Catalysed by monoamine oxidase: 113265899, MAOB.
  Serotonin => 5-Hydroxyindoleacetaldehyde. Serotonin + H2O + Oxygen <=> 5-Hydroxyindoleacetaldehyde + Ammonia + Hydrogen peroxide (R02908, EC 1.4.3.4). Catalysed by monoamine oxidase: 113265899, MAOB.
  5-Hydroxyindoleacetaldehyde => 5-Hydroxyindoleacetate. 5-Hydroxyindoleacetaldehyde + NAD+ + H2O <=> 5-Hydroxyindoleacetate + H+ + NADH (R04903, EC 1.2.1.3). Catalysed by aldehyde dehydrogenase (NAD+): ALDH16A1, ALDH1B1, ALDH2, ALDH3A2; aldehyde dehydrogenase family 9 member A1: ALDH9A1; aldehyde dehydrogenase family 7 member A1: ALDH7A1.
  5-Hydroxyindoleacetate => 5-Methoxyindoleacetate. S-Adenosyl-L-methionine + 5-Hydroxyindoleacetate <=> S-Adenosyl-L-homocysteine + 5-Methoxyindoleacetate (R04905, EC 2.1.1.4). Catalysed by acetylserotonin O-methyltransferase: 113240809, 125281221.
  5-Hydroxyindoleacetaldehyde => 5-Hydroxyindoleacetate. 5-Hydroxyindoleacetaldehyde + Oxygen + H2O <=> 5-Hydroxyindoleacetate + Hydrogen peroxide (R04904, EC 1.2.3.1). Catalysed by aldehyde oxidase: 113250605, AOX1 (113250606), 113250607.
  Serotonin => Formyl-5-hydroxykynurenamine. Serotonin + Oxygen <=> Formyl-5-hydroxykynurenamine (R02909, EC 1.13.11.52). Catalysed by indoleamine 2,3-dioxygenase: IDO1, IDO2.
  Melatonin => Formyl-N-acetyl-5-methoxykynurenamine. Melatonin + Oxygen <=> Formyl-N-acetyl-5-methoxykynurenamine (R03628, EC 1.13.11.52). Catalysed by indoleamine 2,3-dioxygenase: IDO1, IDO2.
  Melatonin => 6-Hydroxymelatonin. Melatonin + [Reduced NADPH---hemoprotein reductase] + Oxygen <=> 6-Hydroxymelatonin + [Oxidized NADPH---hemoprotein reductase] + H2O (R03629, EC 1.14.14.1). Catalysed by cytochrome P450 family 1 subfamily A1: 113240972; cytochrome P450 family 1 subfamily A2: 113240971; cytochrome P450 family 1 subfamily B1: 113241453.
  Tryptamine => Indole-3-acetaldehyde. Tryptamine + H2O + Oxygen <=> Indole-3-acetaldehyde + Ammonia + Hydrogen peroxide (R02173, EC 1.4.3.22, 1.4.3.4). Catalysed by monoamine oxidase: 113265899, MAOB; diamine oxidase: AOC1 (113241424).

Modules complete in this genome
  Melatonin biosynthesis, animals, tryptophan => serotonin => melatonin (M00037)
  Tryptophan metabolism, tryptophan => kynurenine => 2-aminomuconate (M00038)
  NAD biosynthesis, tryptophan => quinolinate => NAD (M00912)
